# Mannose type O-glycan biosynthesis - Thermobaculum terrenum
KEGG pathway ttr00515
Organism: Thermobaculum terrenum (Prokaryotes > Bacteria > Chloroflexota > Thermobaculum)
The steps and any description are KEGG's general ones. This genome's genes are matched to them by orthology.
Class: Metabolism > Glycan biosynthesis and metabolism

Biosynthesis of mammalian O-mannosyl glycans is initiated by the transfer of mannose from mannose-P-Dol to serine or threonine residue, followed by extensions with N-acetylglucosamine (GlcNAc) and galactose (Gal) to generate core M1, M2 and M3 glycans. Core M1 and M2 glycans can then be further attached by fucose residues, sialic acid terminals and sulfatded glucuroinc acid terminals. Core M3 glycan is involved in the synthesis of alpha-dystroglycan, a heavily glycosylated protein found in muscle and brain tissues. Core M3 glycan contains a tandem repeat of ribitol 5-phosphate (Rbo5P) and -alpha3-GlcA-beta3-Xyl- repeating structures. Defects of genes encoding core glycans and modified core M3 glycans are associated with various congenital diseases, such as muscular dystrophies caused by reduced O-mannosylation of alpha-dystroglycan in skeletal muscles.

## Reactions
  Dolichyl phosphate D-mannose + [Protein]-L-serine => (Man)1 (Ser/Thr)1. Dolichyl phosphate D-mannose + [Protein]-L-serine <=> Dolichyl phosphate + G13027 (R07620, EC 2.4.1.109). Catalysed by dolichyl-phosphate-mannose-protein mannosyltransferase: Tter_0359.
